# Other glycan degradation - Tessaracoccus lapidicaptus
KEGG pathway tla00511
Organism: Tessaracoccus lapidicaptus (Prokaryotes > Bacteria > Actinomycetota > Tessaracoccus)
Derived from the reference map by orthology, which does not show that the pathway is active here.
Class: Metabolism > Glycan biosynthesis and metabolism

[Genes]
* nedA (TLA_TLA_02790): Sialidase [K01186; EC 3.2.1.18]
* lacZ (TLA_TLA_01378): Beta-galactosidase [K01190; EC 3.2.1.23]
* cbgA (TLA_TLA_01516): Beta-galactosidase [K01190; EC 3.2.1.23]
* ebgA (TLA_TLA_01851): Evolved beta-galactosidase subunit alpha [K12111; EC 3.2.1.23]
* ebgC (TLA_TLA_01852): Evolved beta-galactosidase subunit beta [K12112]
* csxA (TLA_TLA_01186): Exo-beta-D-glucosaminidase [K01192; EC 3.2.1.25]
* TLA_TLA_00095: hypothetical protein [K15923; EC 3.2.1.51]
